Peptidoglycan biosynthesis in Sphingobium wenxiniae

Class: Cell wall biogenesis. Proteins placed by automatic annotation (unreviewed entries).

Member: D-alanine--D-alanine ligase (EC 6.3.2.4). Genes: ddl (ATN00_09465, A0A0S3EYL4), ddl (IQ35_01352, A0A562KI84)
  2 D-alanine + ATP = D-alanyl-D-alanine + ADP + phosphate + H(+) [RHEA:11224]
Member: UDP-N-acetylmuramate dehydrogenase (EC 1.3.1.98). Genes: murB (ATN00_09460, A0A0S3EYL6), murB (IQ35_01351, A0A562KI47)
  UDP-N-acetyl-alpha-D-muramate + NADP(+) = UDP-N-acetyl-3-O-(1-carboxyvinyl)-alpha-D-glucosamine + NADPH + H(+) [RHEA:12248]
Member: glutamate racemase (EC 5.1.1.3). Genes: murI (ATN00_13090, A0A0S3F0B3), murI (IQ35_00152, A0A562KQJ9)
  L-glutamate = D-glutamate [RHEA:12813]
Member: UDP-N-acetylmuramoyl-L-alanine--D-glutamate ligase (EC 6.3.2.9). Genes: murD (ATN00_09440, A0A0S3EYK7), murD (IQ35_01347, A0A562KIH6)
  UDP-N-acetyl-alpha-D-muramoyl-L-alanine + D-glutamate + ATP = UDP-N-acetyl-alpha-D-muramoyl-L-alanyl-D-glutamate + ADP + phosphate + H(+) [RHEA:16429]
Member: UDP-N-acetylglucosamine 1-carboxyvinyltransferase (EC 2.5.1.7). Genes: murA (ATN00_00165, A0A0S3EU82), murA (IQ35_02434, A0A562KC33)
  phosphoenolpyruvate + UDP-N-acetyl-alpha-D-glucosamine = UDP-N-acetyl-3-O-(1-carboxyvinyl)-alpha-D-glucosamine + phosphate [RHEA:18681]
Member: UDP-N-acetylmuramate--L-alanine ligase (EC 6.3.2.8). Genes: murC (ATN00_09455, A0A0S3EYJ3), murC (IQ35_01350, A0A562KI62)
  UDP-N-acetyl-alpha-D-muramate + L-alanine + ATP = UDP-N-acetyl-alpha-D-muramoyl-L-alanine + ADP + phosphate + H(+) [RHEA:23372]
Member: UDP-N-acetylmuramoyl-L-alanyl-D-glutamate--2,6-diaminopimelate ligase (EC 6.3.2.13). Genes: murE (ATN00_09425, A0A0S3F4F1), murE (IQ35_01344, A0A562KI96)
  UDP-N-acetyl-alpha-D-muramoyl-L-alanyl-D-glutamate + meso-2,6-diaminopimelate + ATP = UDP-N-acetyl-alpha-D-muramoyl-L-alanyl-gamma-D-glutamyl-meso-2,6-diaminopimelate + ADP + phosphate + H(+) [RHEA:23676]
Member: peptidoglycan glycosyltransferase (EC 2.4.99.28). Genes: ATN00_00225 (A0A0S3EU75), ATN00_03800 (A0A0S3EVU8), ATN00_10965 (A0A0S3EZ98), mrdB (ATN00_13520, A0A0S3F0G6), mtgA (ATN00_15825, A0A0S3F4T3), IQ35_02973 (A0A562K8W0), mrdB (IQ35_02821, A0A562K8Z9), IQ35_02422 (A0A562KC15), mtgA (IQ35_02233, A0A562KD41), IQ35_00450 (A0A562KQZ1)
  [GlcNAc-(1->4)-Mur2Ac(oyl-L-Ala-gamma-D-Glu-L-Lys-D-Ala-D-Ala)](n)-di-trans,octa-cis-undecaprenyl diphosphate + beta-D-GlcNAc-(1->4)-Mur2Ac(oyl-L-Ala-gamma-D-Glu-L-Lys-D-Ala-D-Ala)-di-trans,octa-cis-undecaprenyl diphosphate = [GlcNAc-(1->4)-Mur2Ac(oyl-L-Ala-gamma-D-Glu-L-Lys-D-Ala-D-Ala)](n+1)-di-trans,octa-cis-undecaprenyl diphosphate + di-trans,octa-cis-undecaprenyl diphosphate + H(+) [RHEA:23708]
Member: UDP-N-acetylmuramoyl-tripeptide--D-alanyl-D-alanine ligase (EC 6.3.2.10). Genes: murF (ATN00_09430, A0A0S3F477), murF (IQ35_01345, A0A562KIN4)
  D-alanyl-D-alanine + UDP-N-acetyl-alpha-D-muramoyl-L-alanyl-gamma-D-glutamyl-meso-2,6-diaminopimelate + ATP = UDP-N-acetyl-alpha-D-muramoyl-L-alanyl-gamma-D-glutamyl-meso-2,6-diaminopimeloyl-D-alanyl-D-alanine + ADP + phosphate + H(+) [RHEA:28374]
Member: phospho-N-acetylmuramoyl-pentapeptide-transferase (EC 2.7.8.13). Genes: mraY (ATN00_09435, A0A0S3EYG9), mraY (IQ35_01346, A0A562KID2)
  UDP-N-acetyl-alpha-D-muramoyl-L-alanyl-gamma-D-glutamyl-meso-2,6-diaminopimeloyl-D-alanyl-D-alanine + di-trans,octa-cis-undecaprenyl phosphate = di-trans,octa-cis-undecaprenyl diphospho-N-acetyl-alpha-D-muramoyl-L-alanyl-D-glutamyl-meso-2,6-diaminopimeloyl-D-alanyl-D-alanine + UMP [RHEA:28386]
Member: undecaprenyldiphospho-muramoylpentapeptide beta-N-acetylglucosaminyltransferase (EC 2.4.1.227). Genes: murG (ATN00_09450, A0A0S3EYL9), murG (IQ35_01349, A0A562KI97)
  di-trans,octa-cis-undecaprenyl diphospho-N-acetyl-alpha-D-muramoyl-L-alanyl-D-glutamyl-meso-2,6-diaminopimeloyl-D-alanyl-D-alanine + UDP-N-acetyl-alpha-D-glucosamine = di-trans,octa-cis-undecaprenyl diphospho-[N-acetyl-alpha-D-glucosaminyl-(1->4)]-N-acetyl-alpha-D-muramoyl-L-alanyl-D-glutamyl-meso-2,6-diaminopimeloyl-D-alanyl-D-alanine + UDP + H(+) [RHEA:31227]
Other members. Genes: ATN00_09195 (A0A0S3EYE8), ATN00_13385 (A0A0S3F0F0), ATN00_13875 (A0A0S3F0L4), ATN00_14835 (A0A0S3F112), ATN00_16065 (A0A0S3F1K6), ATN00_16445 (A0A0S3F1S4), murJ (ATN00_19680, A0A0S3F3I9), ATN00_16825 (A0A0S3F4W2), IQ35_03652 (A0A562K414), murJ (IQ35_02472, A0A562KBL6), IQ35_02189 (A0A562KD28), IQ35_01297 (A0A562KIB9), IQ35_01222 (A0A562KL83), IQ35_00043 (A0A562KPU5), IQ35_00029 (A0A562KQ79), IQ35_00378 (A0A562KQS9)
